Organism: Brumicola nitratireducens FR1064. Proteins placed by automatic annotation (unreviewed entries).

Sub-pathway: L-homoserine from L-aspartate
Step 1 of 3: aspartate kinase (EC 2.7.2.4). Genes: GNIT_0693 (G4QFQ2)
  L-aspartate + ATP = 4-phospho-L-aspartate + ADP [RHEA:23776]
Step 1 of 3: aspartate kinase (EC 2.7.2.4); homoserine dehydrogenase (EC 1.1.1.3). Genes: thrA (GNIT_2757, G4QIE0)
  L-aspartate + ATP = 4-phospho-L-aspartate + ADP [RHEA:23776]
  L-homoserine + NAD(+) = L-aspartate 4-semialdehyde + NADH + H(+) [RHEA:15757]
  L-homoserine + NADP(+) = L-aspartate 4-semialdehyde + NADPH + H(+) [RHEA:15761]
Step 2 of 3: aspartate-semialdehyde dehydrogenase (EC 1.2.1.11). Genes: asd (GNIT_2200, G4QHS6)
  L-aspartate 4-semialdehyde + phosphate + NADP(+) = 4-phospho-L-aspartate + NADPH + H(+) [RHEA:24284]

Sub-pathway: L-methionine from L-homocysteine (MetH route)
Step 1 of 1: methionine synthase (EC 2.1.1.13). Genes: metH (GNIT_2335, G4QLU2)
  (6S)-5-methyl-5,6,7,8-tetrahydrofolate + L-homocysteine = (6S)-5,6,7,8-tetrahydrofolate + L-methionine [RHEA:11172]

Sub-pathway: O-succinyl-L-homoserine from L-homoserine
Step 1 of 1: homoserine O-succinyltransferase (EC 2.3.1.46). Genes: metA (GNIT_2338, G4QLU5)
  L-homoserine + succinyl-CoA = O-succinyl-L-homoserine + CoA [RHEA:22008]

Pathway: L-methionine biosynthesis via de novo pathway (amino-acid biosynthesis) in Brumicola nitratireducens FR1064.
